Inorganic Ion Transport and Metabolism in Bradyrhizobium erythrophlei GAS242
Subsystem of EMBL GEMs Bradyrhizobium erythrophlei GAS242, a genome-scale metabolic model of Bradyrhizobium erythrophlei GAS242. It holds 41 reactions and 34 genes.
The model file names no subsystems; reactions are grouped by the subsystem or pathway that their identifiers have in BiGG, VMH, KEGG or MetaCyc, so a group may be only a fragment of its pathway.

- Arsenate + 2 Reduced glutathione → Arsenite + Oxidized glutathione + H2O in the cytosol. Arsenate reductase (EC 1.20.4.1), encoded by WP_079568978.1.
- Calcium [cytosol] + H+ [periplasm] → H+ [cytosol] + Calcium [periplasm]. Calcium (Ca+2) transport out via proton antiport (periplasm), encoded by WP_079573617.1.
- H+ [cytosol] + 2 Chloride [periplasm] → 2 Chloride [cytosol] + H+ [periplasm]. Chloride transport out via proton antiport (2:1) (periplasm), no gene assigned.
- 4 Cu+ + 4 H+ + O2 → 4 Cu2+ + 2 H2O in the periplasm. Cuprous Oxidase (Cu+1) (EC 1.16.3), encoded by WP_079574121.1.
- Cu2+ [periplasm] → Cu2+ [cytosol]. Copper transport in via permease (no H+), no gene assigned.
- Enterochelin + UDPglucose → H+ + UDP + Enterobactin monoglycosylated in the cytosol. Glycosyl transferase, no gene assigned.
- UDPglucose + Enterobactin monoglycosylated → H+ + UDP + Salmochelin-S4 in the cytosol. Glycosyl transferase, no gene assigned.
- Reduced FMN + Isethionic acid + O2 → FMN + Glycolaldehyde + H+ + H2O + Sulfite in the cytosol. FMNH2-dependent monooxygenase (EC 1.14.14.5), encoded by WP_079567303.1.
- Reduced FMN + Methanesulfonate + O2 → Formaldehyde + FMN + H+ + H2O + Sulfite in the cytosol. FMNH2-dependent monooxygenase (methanesulfonate) (EC 1.14.14.5), encoded by WP_079567303.1.
- Ethanesulfonate + Reduced FMN + O2 → Acetaldehyde + FMN + H+ + H2O + Sulfite in the cytosol. FMNH2-dependent monooxygenase (ethanesulfonate), encoded by WP_079567303.1.
- Butanesulfonate + Reduced FMN + O2 → Butanal + FMN + H+ + H2O + Sulfite in the cytosol. FMNH2-dependent monooxygenase (butanesulfonate) (EC 1.14.14.5), encoded by WP_079567303.1.
- Reduced FMN + O2 + Sulfoacetate → FMN + Glyoxylate + H+ + H2O + Sulfite in the cytosol. FMNH2-dependent monooxygenase (sulfoacetate), encoded by WP_079567303.1.
- Enterochelin [periplasm] + H+ [periplasm] → H+ [cytosol] + Enterochelin [extracellular space]. Enterochelin transport (secretion periplasm), encoded by WP_079566457.1 or WP_079569410.1.
- Magnesium [periplasm] → Magnesium [cytosol]. Magnesium (+2) transport in via diffusion, encoded by WP_079572598.1.
- ATP [cytosol] + H2O [cytosol] + Magnesium [periplasm] → ADP [cytosol] + H+ [cytosol] + Magnesium [cytosol] + Phosphate [cytosol]. Magnesium (Mg+2) ABC transporter (ubtake, periplasm) (EC 3.6.3.2), encoded by WP_079568662.1 or WP_079573806.1.
- Mn2+ [cytosol] + H+ [periplasm] → H+ [cytosol] + Mn2+ [periplasm]. Manganese (Mn+2) transport out via proton antiport (periplasm), encoded by WP_079565427.1 or WP_079568409.1.
- ATP [cytosol] + H2O [cytosol] + Molybdate [periplasm] → ADP [cytosol] + H+ [cytosol] + Molybdate [cytosol] + Phosphate [cytosol]. Molybdate transport via ABC system (periplasm) (EC 3.6.3.29), encoded by (WP_079565397.1 and WP_079565398.1 and WP_079573046.1) or (WP_079565027.1 and WP_079565028.1 and WP_079565029.1 and WP_079572961.1).
- Nitrous oxide [periplasm] ⇌ Nitrous oxide [cytosol]. Nitrious oxide transport (diffusion), spontaneous (no gene).
- Sodium [cytosol] + H+ [periplasm] → H+ [cytosol] + Sodium [periplasm]. Sodium transport out via proton antiport (cytoplasm to periplasm), encoded by WP_079564033.1 or WP_079568729.1.
- Ammonium [periplasm] ⇌ Ammonium [cytosol]. Ammonia reversible transport (periplasm), encoded by WP_079565858.1 or WP_079565859.1 or WP_079569162.1 (can also be spontaneous).
- Nitrite [cytosol] + Nitrate [periplasm] → Nitrate [cytosol] + Nitrite [periplasm]. Nitrate transport in via nitrite antiport (periplasm), encoded by WP_079567773.1.
- O2 [periplasm] ⇌ O2 [cytosol]. O2 transport via diffusion (periplasm), spontaneous (no gene).
- H+ [periplasm] + Phosphate [periplasm] ⇌ H+ [cytosol] + Phosphate [cytosol]. Phosphate reversible transport via symport (periplasm), encoded by WP_079567964.1 or WP_079568984.1.
- ATP [cytosol] + H2O [cytosol] + Phosphate [periplasm] → ADP [cytosol] + H+ [cytosol] + 2 Phosphate [cytosol]. Phosphate transport via ABC system (uptake, periplasm) (EC 3.6.3.27), encoded by WP_079566457.1 and WP_079566458.1 and WP_079566459.1 and WP_079566460.1.
- H+ [periplasm] + Salmochelin-S4 [periplasm] → H+ [cytosol] + Salmochelin-S4 [extracellular space]. Salmochelin S4 transport secretion periplasm, no gene assigned.
- ATP [cytosol] + H2O [cytosol] + Sulfate [periplasm] → ADP [cytosol] + H+ [cytosol] + Phosphate [cytosol] + Sulfate [cytosol]. Sulfate transport via ABC system (periplasm) (EC 3.6.3.25), encoded by (WP_079565397.1 and WP_079565398.1 and WP_079573046.1) or (WP_079565027.1 and WP_079565028.1 and WP_079565029.1 and WP_079572961.1).
- ATP [cytosol] + H2O [cytosol] + Thiosulfate [periplasm] → ADP [cytosol] + H+ [cytosol] + Phosphate [cytosol] + Thiosulfate [cytosol]. Thiosulfate transport via ABC system (periplasm) (EC 3.6.3.25), encoded by WP_079565027.1 and WP_079565028.1 and WP_079565029.1 and WP_079572961.1.
- Cadmium [cytosol] + H+ [periplasm] → H+ [cytosol] + Cadmium [periplasm]. Cadmium (Cd+2) transport out via proton antiport (periplasm), encoded by WP_079565427.1 or WP_079568409.1.
- Cadmium [periplasm] → Cadmium [cytosol]. Cadmium (+2) transport in via permease (no H+), no gene assigned.
- Co2+ [cytosol] + H+ [periplasm] → H+ [cytosol] + Co2+ [periplasm]. Cobalt (Co+2) transport out via proton antiport (periplasm), encoded by WP_079565427.1 or WP_079568409.1.
- Co2+ [periplasm] → Co2+ [cytosol]. Cobalt transport in via permease (no H+), encoded by WP_079572598.1.
- ATP [cytosol] + H2O [cytosol] + Fe2+ [periplasm] → ADP [cytosol] + Fe2+ [cytosol] + H+ [cytosol] + Phosphate [cytosol]. Iron (II) transport via ABC system (periplasm), encoded by WP_079572331.1.
- Fe2+ [cytosol] + H+ [periplasm] → H+ [cytosol] + Fe2+ [periplasm]. Iron (Fe+2) transport out via proton antiport (periplasm), encoded by WP_079568409.1.
- 4 Fe2+ + 4 H+ + O2 → 4 Fe3+ + 2 H2O in the periplasm. Ferroxidase (EC 1.16.3.1), encoded by WP_079574121.1.
- ATP [cytosol] + H2O [cytosol] + Potassium [periplasm] → ADP [cytosol] + H+ [cytosol] + Potassium [cytosol] + Phosphate [cytosol]. Potassium ABC transporter (periplasm) (EC 3.6.3.12), encoded by WP_079564571.1 and WP_079564572.1 and WP_079564573.1.
- Potassium [cytosol] + H+ [periplasm] → H+ [cytosol] + Potassium [periplasm]. Potassium transport out via proton antiport (periplasm), encoded by WP_079564033.1.
- H+ [periplasm] + Potassium [periplasm] → H+ [cytosol] + Potassium [cytosol]. Potassium transport in via proton symport (periplasm), encoded by WP_079568765.1.
- Nickel [cytosol] + H+ [periplasm] → H+ [cytosol] + Nickel [periplasm]. Nickle (Ni+2) transport out via proton antiport (periplasm), encoded by WP_079565427.1 or WP_079568409.1.
- Nickel [periplasm] → Nickel [cytosol]. Nickel (+2) transport in via permease (no H+), encoded by WP_079572598.1.
- Zinc [cytosol] + H+ [periplasm] → H+ [cytosol] + Zinc [periplasm]. Zinc (Zn+2) transport out via proton antiport (periplasm), encoded by WP_079565427.1 or WP_079568409.1.
- Zinc [periplasm] → Zinc [cytosol]. Zinc transport in via permease (no H+), no gene assigned.